# Nucleotide metabolism > pyrimidines > catabolism > cytidine deaminase

Organism: Trifolium pratense
Source: MapMan bin assignment (PLAZA 5.0)

Genes assigned to this bin (2):
- TPR.G25452
- TPR.G35502

Identifier: 6.2.4.2
Parent bin: Nucleotide metabolism > pyrimidines > catabolism
